KBase model GCF_001439585.2, a genome-scale metabolic model of Aneurinibacillus sp. XH2: subsystems with one or two reactions
The model file names no subsystems; reactions are grouped by the subsystem or pathway that their identifiers have in BiGG, VMH, KEGG or MetaCyc, so a group may be only a fragment of its pathway.

Benzoate degradation
1. (S)-3-Hydroxybutanoyl-CoA:NADP+ oxidoreductase (rxn01452_c0), EC 1.1.1.157
   NADP + (S)-3-Hydroxybutyryl-CoA <=> NADPH + H+ + Acetoacetyl-CoA  (cytosol)
   Genes: ACH33_RS01280 and ACH33_RS08110 and ACH33_RS00105 and ACH33_RS08115

glycerol-3-phosphate to cytochrome bo oxidase electron transfer
1. sn-glycerol 3-phosphate:ubiquinone-8 oxidoreductase (rxn08556_c0), EC 1.1.5.3, 1.1.99.5
   Glycerol-3-phosphate + Ubiquinone-8 => Glycerone-phosphate + Ubiquinol-8  (cytosol)
   Genes: ACH33_RS17695
2. anaerobic glycerol-3-phosphate dehydrogenase (rxn08558_c0), EC 1.1.5.3, 1.1.99.5
   Glycerol-3-phosphate + 2-Demethylmenaquinone 8 => Glycerone-phosphate + 2-Demethylmenaquinol 8  (cytosol)
   Genes: ACH33_RS17695

(aminomethyl)phosphonate degradation
1. diphosphate phosphohydrolase (rxn00001_c0), EC 3.6.1.1
   H2O + PPi => 2 Phosphate + H+  (cytosol)
   Genes: ACH33_RS02225 or ACH33_RS12625

Methionine Metabolism
1. L-Serine hydro-lyase (adding homocysteine) (rxn00953_c0), EC 4.2.1.22
   L-Serine + Homocysteine <=> H2O + Cystathionine  (cytosol)
   Genes: ACH33_RS03430

Cysteine Metabolism
1. O3-acetyl-L-serine:thiosulfate 2-amino-2-carboxyethyltransferase (reducing, L-cysteine-forming) (rxn05733_c0), EC 2.5.1.47, 2.5.1.49
   H2S2O3 + O-Acetyl-L-serine + trdrd => Acetate + H+ + Sulfite + L-Cysteine + trdox  (cytosol)
   Genes: ACH33_RS02510 and ACH33_RS18130

Inositol phosphate metabolism
1. 1D-myo-Inositol 1-phosphate phosphohydrolase (rxn00881_c0), EC 3.1.3.25
   H2O + Inositol 1-phosphate => Phosphate + L-Inositol  (cytosol)
   Genes: ACH33_RS14235
2. 1D-myo-Inositol 4-phosphate phosphohydrolase (rxn00882_c0), EC 3.1.3.25
   H2O + Inositol 4-phosphate => Phosphate + L-Inositol  (cytosol)
   Genes: ACH33_RS14235

Purine and Pyrimidine Biosynthesis
1. dihydroorotic acid (menaquinone-8) (rxn08336_c0), EC 1.3.3.1
   S-Dihydroorotate + Menaquinone 8 => Orotate + Menaquinol 8  (cytosol)
   Genes: ACH33_RS06860 and ACH33_RS06865

Naphthalene degradation
1. rxn04713 (rxn04713_c0), EC 2.8.3.-
   Succinyl-CoA + Naphthyl-2-methyl-succinic acid <=> Succinate + Naphthyl-2-methyl-succinyl-CoA  (cytosol)
   Genes: ACH33_RS16655 and ACH33_RS16650

poly(ribitol phosphate) wall teichoic acid biosynthesis I (B. subtilis)
1. UDP-N-acetyl-D-mannosamine:N-acetyl-beta-D-glucosaminyldiphosphoundecaprenol beta-1,4-N-acetylmannosaminyltransferase (rxn03852_c0), EC 2.4.1.187
   UDP-N-acetyl-D-mannosamine + Undecaprenyl diphospho N-acetyl-glucosamine <=> UDP + N-Acetyl-beta-D-mannosaminyl-1,4-N-acetyl-D- glucosaminyldiphosphoundecaprenol  (cytosol)
   Genes: ACH33_RS01755

Phosphonate and phosphinate metabolism
1. (2-Aminoethyl)phosphonate:pyruvate aminotransferase (rxn02900_c0), EC 2.6.1.37
   Pyruvate + Ciliatine <=> L-Alanine + Phosphonoacetaldehyde  (cytosol)
   Genes: ACH33_RS08970
2. 2-Phosphonoacetaldehyde phosphonohydrolase (rxn00537_c0), EC 3.11.1.1
   H2O + Phosphonoacetaldehyde => Phosphate + H+ + Acetaldehyde  (cytosol)
   Genes: ACH33_RS08965

glycerol degradation I
1. glycerol transport in/out via diffusion reversible (rxn05581_c0)
   Glycerol [cytosol] <=> Glycerol [extracellular space]
   Genes: ACH33_RS17705

catechol degradation to beta-ketoadipate
1. 2,5-Dihydro-5-oxofuran-2-acetate lyase (decyclizing) (rxn02782_c0), EC 5.5.1.1
   Muconolactone <=> H+ + cis,cis-Muconate  (cytosol)
   Genes: ACH33_RS08405

Teichoic acid biosynthesis
1. trans-hexaprenyltranstransferase (rxn03891_c0), EC 2.5.1.-, 2.5.1.30
   Isopentenyldiphosphate + all-trans-Hexaprenyl diphosphate => PPi + H+ + all-trans-Heptaprenyl diphosphate  (cytosol)
   Genes: ACH33_RS12380

superpathway of phospholipid biosynthesis I (bacteria)
1. acyl-CoA:sn-glycerol-3-phosphate 1-O-acyltransferase (rxn10204_c0), EC 2.3.1.15
   Glycerol-3-phosphate + strcoa => CoA + 1-octadecanoyl-sn-glycerol 3-phosphate  (cytosol)
   Genes: ACH33_RS07050 and ACH33_RS12460

Carbon fixation in photosynthetic organisms
1. Sedoheptulose 1,7-bisphosphate D-glyceraldehyde-3-phosphate-lyase (rxn01334_c0), EC 4.1.2.-, 4.1.2.13
   Sedoheptulose 1,7-bisphosphate <=> Glycerone-phosphate + D-Erythrose4-phosphate  (cytosol)
   Genes: ACH33_RS01325
2. D-Fructose 6-phosphate:D-glyceraldehyde-3-phosphate glycolaldehyde transferase (rxn00785_c0), EC 2.2.1.1
   D-fructose-6-phosphate + Glyceraldehyde3-phosphate <=> D-Xylulose5-phosphate + D-Erythrose4-phosphate  (cytosol)
   Genes: ACH33_RS10425 or ACH33_RS02110 or ACH33_RS02105

Peptidoglycan Metabolism
1. Undecaprenyl-diphospho-N-acetylmuramoyl-(N-acetylglucosamine)- (rxn03406_c0), EC 6.3.1.2
   ATP + NH3 + Undecaprenyl-diphospho-N-acetylmuramoyl-(N-acetylglucosamine)-L-alanyl-D-glutamyl-L-lysyl-D-alanyl-D-alanine => ADP + Phosphate + H+ + Undecaprenyl-diphospho-N-acetylmuramoyl-(N-acetylglucosamine)-L-alanyl-D-glutaminyl-L-lysyl-D-alanyl-D-alanine  (cytosol)
   Genes: ACH33_RS09130

Aminobenzoate degradation
1. Acylamide aminohydrolase (rxn03869_c0), EC 3.5.1.4
   H2O + Benzamide => NH3 + Benzoate  (cytosol)
   Genes: ACH33_RS05770

Sulfur metabolism
1. AMP,sulfite:thioredoxin-disulfide oxidoreductase(adenosine-5'-phosphosulfate-forming) (rxn05256_c0), EC 1.8.4.10
   APS + trdrd => AMP + H+ + Sulfite + trdox  (cytosol)
   Genes: ACH33_RS15530
2. adenosine 3',5'-bisphosphate,sulfite:oxidized-thioredoxin oxidoreductase (3'-phosphoadenosine-5'-phosphosulfate -forming) (rxn05239_c0), EC 1.8.4.8
   3-phosphoadenylylsulfate + trdrd => Adenosine 3-5-bisphosphate + H+ + Sulfite + trdox  (cytosol)
   Genes: ACH33_RS15530

Lipopolysaccharide biosynthesis
1. D-glycero-beta-D-manno-heptose 1,7-bisphosphate 7-phosphohydrolase (rxn03919_c0), EC 3.1.3.82
   H2O + D-Glycero-D-manno-heptose1-7-bisphosphate => Phosphate + D-Glycero-D-manno-heptose1-phosphate  (cytosol)
   Genes: ACH33_RS09355
2. Endotoxin Synthesis (lauroyl transferase) (rxn06865_c0), EC 2.3.1.-, 2.3.1.241
   kdo2-lipid iva + Dodecanoyl-ACP => Lauroyl-KDO2-lipid IV(A) + ACP  (cytosol)
   Genes: ACH33_RS05560

Lipoic acid metabolism
1. ATP:lipoate adenylyltransferase (rxn07584_c0), EC 2.7.7.63
   ATP + Lipoate <=> PPi + Lipoyl-AMP  (cytosol)
   Genes: ACH33_RS04310

superoxide radicals degradation
1. Superoxide:superoxide oxidoreductase (rxn00206_c0), EC 1.15.1.1
   2 H+ + 2 O2- => O2 + H2O2  (cytosol)
   Genes: ACH33_RS06480 and ACH33_RS15455

superpathway of chorismate metabolism
1. GTP 7,8-8,9-dihydrolase (rxn00299_c0), EC 3.5.4.16
   H2O + GTP => Formate + H+ + 7,8-Dihydroneopterin 3'-triphosphate  (cytosol)
   Genes: ACH33_RS11300 and ACH33_RS13510
2. 1,4-dihydroxy-2-naphthoate octaprenyltransferase (rxn08333_c0), EC 2.5.1.74
   1-4-Dihydroxy-2-naphthoate + Farnesylfarnesylgeraniol => CO2 + PPi + 2-Demethylmenaquinol 8  (cytosol)

TCA cycle VII (acetate-producers)
1. FAD-dependent malate dehydrogenase (rxn08900_c0), EC 1.1.5.4, 1.1.99.16
   L-Malate + Ubiquinone-8 => Oxaloacetate + Ubiquinol-8  (cytosol)
   Genes: ACH33_RS00300

Oxidoreduction of electron transfer metabolites
1. NADH dehydrogenase (ubiquinone-8 & 3.5 protons) (rxn10122_c0), EC 1.6.5.3
   NADH [cytosol] + 4.5 H+ [cytosol] + Ubiquinone-8 [cytosol] <=> NAD [cytosol] + 3.5 H+ [extracellular space] + Ubiquinol-8 [cytosol]
   Genes: ACH33_RS01560 and ACH33_RS01535 and ACH33_RS01575 and ACH33_RS01555 and ACH33_RS01550 and ACH33_RS01565 and ACH33_RS01545 and ACH33_RS01540 and ACH33_RS01570 and ACH33_RS01530 and ACH33_RS01580

rubber biosynthesis
1. Farnesyl diphosphate:Isopentenyl diphosphate farnesyl cistransferase (rxn03843_c0), EC 2.5.1.-
   Isopentenyldiphosphate + Farnesyldiphosphate => PPi + H+ + trans,trans,cis-Geranylgeranyl diphosphate  (cytosol)
   Genes: ACH33_RS07425

Glutathione metabolism
1. L-cysteinylglycine dipeptidase (rxn00650_c0), EC 3.4.11.1, 3.4.11.2, 3.4.11.23
   H2O + Cys-Gly <=> Glycine + L-Cysteine  (cytosol)
   Genes: ACH33_RS17550 or (ACH33_RS03520 and ACH33_RS06545) or ACH33_RS06310
2. glutathione gamma-glutamylaminopeptidase (rxn00350_c0), EC 2.3.2.2, 3.4.19.13
   L-Glutamate + Cys-Gly => H2O + GSH  (cytosol)

molybdenum cofactor biosynthesis
1. ATP phosphohydrolase (molybdate-importing) (rxn05619_c0), EC 3.6.3.29, 3.A.1.8.-
   H2O [cytosol] + ATP [cytosol] + Molybdate [extracellular space] => ADP [cytosol] + Phosphate [cytosol] + H+ [cytosol] + Molybdate [cytosol]
   Genes: ACH33_RS02565

heterolactic fermentation
1. rxn11040 (rxn11040_c0), EC 1.1.1.343, 1.1.1.44
   NAD + 6-Phospho-D-gluconate <=> NADH + CO2 + D-Ribulose5-phosphate  (cytosol)
   Genes: ACH33_RS09520

ATP biosynthesis
1. F(1)-ATPase (rxn10042_c0), EC 3.6.3.14, 7.1.2.2
   ADP [cytosol] + Phosphate [cytosol] + 4 H+ [extracellular space] <=> H2O [cytosol] + ATP [cytosol] + 3 H+ [cytosol]
   Genes: ACH33_RS01520 and ACH33_RS01500 and ACH33_RS01515 and ACH33_RS01505 and ACH33_RS01510

adenosylcobalamin biosynthesis II (aerobic)
1. S-adenosyl-L-methionine:uroporphyrinogen-III C-methyltransferase (rxn05005_c0), EC 2.1.1.107
   S-Adenosyl-L-methionine + UroporphyrinogenIII <=> S-Adenosyl-homocysteine + H+ + Precorrin 1  (cytosol)
   Genes: ACH33_RS15550 and ACH33_RS03985 and ACH33_RS00145
2. S-adenosyl-L-methionine:precorrin-1 C-methyltransferase (rxn05006_c0), EC 2.1.1.107
   S-Adenosyl-L-methionine + Precorrin 1 <=> S-Adenosyl-homocysteine + Precorrin 2  (cytosol)
   Genes: ACH33_RS15550 and ACH33_RS00145 and ACH33_RS03985

D-Alanine metabolism
1. alanine racemase (rxn00283_c0), EC 5.1.1.1
   L-Alanine <=> D-Alanine  (cytosol)
   Genes: ACH33_RS16430
2. D-AlanineD-Alanine ligase (ADP-forming) (rxn00851_c0), EC 6.3.2.4
   ATP + 2 D-Alanine => ADP + Phosphate + H+ + Ala-Ala  (cytosol)

aerobic respiration I (cytochrome c)
1. dihydronicotinamide adenine dinucleotide-coenzyme Q reductase (rxn08975_c0), EC 1.6.5.2, 1.6.5.3, 1.6.5.9
   NADH + H+ + Ubiquinone-8 => NAD + Ubiquinol-8  (cytosol)
   Genes: ACH33_RS03490 and ACH33_RS09685
2. fumarate reductase complex (i.e. FRD, involved in anaerobic respiration, repressed in aerobic respiration) (rxn09272_c0), EC 1.3.5.1, 1.3.99.1
   Succinate + Ubiquinone-8 <=> Fumarate + Ubiquinol-8  (cytosol)
   Genes: ACH33_RS03810 or ACH33_RS03805 or (ACH33_RS03810 and ACH33_RS03815)

Synthesis and degradation of ketone bodies
1. (R)-3-Hydroxybutanoate:NAD+ oxidoreductase (rxn00992_c0), EC 1.1.1.30
   NAD + (R)-3-Hydroxybutanoate <=> NADH + H+ + Acetoacetate  (cytosol)
   Genes: ACH33_RS13340
2. succinyl-CoA:acetoacetate CoA-transferase (rxn00290_c0), EC 2.8.3.5
   Succinyl-CoA + Acetoacetate <=> Succinate + Acetoacetyl-CoA  (cytosol)
   Genes: ACH33_RS13345 or ACH33_RS13350

acetoin degradation
1. acetyl-CoA:acetoin O-acetyltransferase (rxn09953_c0), EC 2.3.1.190
   NAD + CoA + ACTN <=> NADH + Acetyl-CoA + H+ + Acetaldehyde  (cytosol)
   Genes: ACH33_RS03870 and ACH33_RS03860 and ACH33_RS03865 and ACH33_RS03875

ophiobolin F biosynthesis
1. geranylgeranyl-diphosphate:isopentenyl-diphosphate transtransferase (rxn05287_c0), EC 2.5.1.81
   Isopentenyldiphosphate + Geranylgeranyl diphosphate => PPi + H+ + pendp  (cytosol)
   Genes: ACH33_RS12380

enterobacterial common antigen biosynthesis
1. UDP-N-acetyl-D-glucosamine:undecaprenyl-phosphate N-acetyl-D-glucosamine phosphotransferase (rxn08040_c0), EC 2.7.8.33
   UDP-N-acetylglucosamine + Undecaprenylphosphate <=> UMP + Undecaprenyl diphospho N-acetyl-glucosamine  (cytosol)
   Genes: ACH33_RS01760 and ACH33_RS13040

Quinone Biosynthesis
1. PPTT (rxn03892_c0), EC 2.5.1.-, 2.5.1.33
   Isopentenyldiphosphate + pendp => PPi + H+ + all-trans-Hexaprenyl diphosphate  (cytosol)
   Genes: ACH33_RS12380

pyruvate to cytochrome bo oxidase electron transfer
1. pyruvic (cytochrome b1) dehydrogenase (rxn09167_c0), EC 1.2.2.2, 1.2.5.1
   H2O + Pyruvate + Ubiquinone-8 => CO2 + Acetate + Ubiquinol-8  (cytosol)
   Genes: ACH33_RS04220

long-chain fatty acid activation
1. acyl-coenzyme A ligase (rxn09449_c0), EC 6.2.1.3
   ATP + CoA + ocdca => PPi + AMP + H+ + strcoa  (cytosol)
   Genes: ACH33_RS13185 and ACH33_RS10885 and ACH33_RS14465 and ACH33_RS05555 and ACH33_RS04650 and ACH33_RS04955
2. acyl-coenzyme A ligase (rxn05736_c0), EC 6.2.1.3
   ATP + CoA + Myristic acid => PPi + AMP + H+ + Myristoyl-CoA  (cytosol)
   Genes: ACH33_RS13185 and ACH33_RS10885 and ACH33_RS14465 and ACH33_RS05555 and ACH33_RS04650 and ACH33_RS04955

Valine, leucine, and isoleucine metabolism
1. 3-Hydroxy-2-methylpropanoate:NAD+ oxidoreductase (rxn01480_c0), EC 1.1.1.31
   NAD + 3-Hydroxyisobutyrate <=> NADH + H+ + 3-Oxo-2-methylpropanoate  (cytosol)
   Genes: ACH33_RS08110 and ACH33_RS10900
2. 3-isopropylmalate dehydrogenase (rxn13022_c0)
   NAD + 2-Isopropylmalate => NADH + CO2 + 4MOP  (cytosol)

Central Metabolism
1. 2-oxoglutarate synthase (rev) (rxn05939_c0), EC 1.2.7.3
   CO2 + H+ + Succinyl-CoA + Reducedferredoxin <=> CoA + 2-Oxoglutarate + Oxidizedferredoxin  (cytosol)
   Genes: ACH33_RS11980 or ACH33_RS11975

Carbon fixation pathways in prokaryotes
1. Succinate:(acceptor) oxidoreductase (rxn00288_c0), EC 1.3.99.1
   Fumarate + FADH2 => FAD + Succinate + H+  (cytosol)
   Genes: ACH33_RS03810 and ACH33_RS03815 and ACH33_RS03805

Lipopolysaccharide Biosynthesis / Recycling
1. heptosyltransferase IV (LPS core synthesis) (rxn08713_c0)
   ADP-L-glycero-D-manno-heptose + glucosyl-glucosyl-galactosyl-glucosyl-inner core oligosaccharide lipid A <=> ADP + core oligosaccharide lipid A  (cytosol)
   Genes: ACH33_RS08845

Channel-type facilitator
1. potassium transport out via proton antiport (rxn05596_c0), EC 2.A.37.-.-
   H+ [extracellular space] + K+ [cytosol] <=> H+ [cytosol] + K+ [extracellular space]
   Genes: (ACH33_RS01355 and ACH33_RS01000) or ACH33_RS03600

Styrene degradation
1. AMID5 (rxn03839_c0), EC 3.5.1.4
   H2O + Acrylamide => NH3 + Acrylate  (cytosol)
   Genes: ACH33_RS05770

Carbohydrates and related molecules
1. (R,R)-tartrate carboxy-lyase (D-glycerate-forming) (rxn01285_c0), EC 4.1.1.73
   H+ + Tartrate => CO2 + Glycerate  (cytosol)
   Genes: ACH33_RS04665

Nucleotide Metabolism
1. adenylate kinase (Inorganic triphosphate) (rxn10052_c0)
   AMP + Triphosphate <=> ADP + PPi  (cytosol)
   Genes: ACH33_RS17555

superpathway of histidine, purine, and pyrimidine biosynthesis
1. (S)-dihydroorotate:quinone oxidoreductase (rxn08335_c0), EC 1.3.3.1, 1.3.5.2
   S-Dihydroorotate + Ubiquinone-8 => Orotate + Ubiquinol-8  (cytosol)
   Genes: ACH33_RS06860 and ACH33_RS06865

Transport, Outer Membrane Porin
1. Potassium uptake (rxn05206_c0), EC 1.A.1.-.-
   K+ [extracellular space] <=> K+ [cytosol]
   Genes: ACH33_RS00460

sedoheptulose bisphosphate bypass
1. ATP:Sedoheptulose 7-phosphate 1-phosphotransferase (rxn01343_c0), EC 2.7.1.11
   ATP + Sedoheptulose7-phosphate <=> ADP + H+ + Sedoheptulose 1,7-bisphosphate  (cytosol)
   Genes: ACH33_RS13310 and ACH33_RS12550

pentose phosphate pathway (oxidative branch) I
1. D-glucose-6-phosphate:NADP+ 1-oxidoreductase (rxn00604_c0), EC 1.1.1.363, 1.1.1.49
   NADP + D-glucose-6-phosphate <=> NADPH + H+ + 6-phospho-D-glucono-1-5-lactone  (cytosol)
   Genes: ACH33_RS00090

Fatty acid activation
1. fatty-acid--CoA ligase (octadecenoate) (rxn09448_c0)
   ATP + CoA + octadecenoate => PPi + AMP + Octadecenoyl-CoA  (cytosol)
   Genes: ACH33_RS13185 and ACH33_RS10885 and ACH33_RS14465 and ACH33_RS05555 and ACH33_RS04650 and ACH33_RS04955

L-lysine biosynthesis I
1. L-Aspartate-4-semialdehyde hydro-lyase (adding pyruvate and cyclizing) (rxn01644_c0), EC 4.2.1.52
   Pyruvate + L-Aspartate4-semialdehyde => 2 H2O + H+ + Dihydrodipicolinate  (cytosol)

Fatty acid synthesis
1. b-ketoacyl synthetase (n-C18:1) (rxn10030_c0)
   15 NADPH + Acetyl-CoA + 22 H+ + 8 Malonyl-CoA => 7 H2O + 15 NADP + 9 CoA + 8 CO2 + octadecenoate  (cytosol)

Toluene degradation
1. 4-hydroxybenzaldehyde:NAD+ oxidoreductase (rxn00957_c0), EC 1.2.1.28, 1.2.1.64
   H2O + NAD + p-Hydroxybenzaldehyde => NADH + 2 H+ + 4-Hydroxybenzoate  (cytosol)